MapMan bin: Phytohormone action > signalling peptides > CRP (cysteine-rich-peptide) category > EPF/EPFL-peptide activity > EPF/EPFL-precursor polypeptide
Species: Actinidia chinensis
Database: MapMan bin assignment (PLAZA 5.0)
Identifier: 11.10.2.3.1
Parent bin: Phytohormone action > signalling peptides > CRP (cysteine-rich-peptide) category > EPF/EPFL-peptide activity

Genes assigned to this bin (16):
- Actinidia04514
- Actinidia08802
- Actinidia10243
- Actinidia11064
- Actinidia11614
- Actinidia11947
- Actinidia15991
- Actinidia21771
- Actinidia23176
- Actinidia26048
- Actinidia28242
- Actinidia28855
- Actinidia33168
- Actinidia36406
- Actinidia38455
- Actinidia40121
